EMBL GEMs Mucilaginibacter mallensis MP1X4: Nucleotide Salvage Pathway
Organism: Mucilaginibacter mallensis MP1X4
99 reactions and 45 genes.
The model file names no subsystems; reactions are grouped by the subsystem or pathway that their identifiers have in BiGG, VMH, KEGG or MetaCyc, so a group may be only a fragment of its pathway.

- AMP + ATP ⇌ 2 ADP in the cytosol. Adenylate kinase (EC 2.7.4.3), encoded by WP_091376886.1.
- AMP + GTP ⇌ ADP + GDP in the cytosol. Adentylate kinase (GTP) (EC 2.7.4.4), encoded by WP_091367647.1 or WP_091376886.1.
- ATP → CAMP + Diphosphate in the cytosol. Adenylate cyclase (EC 4.6.1.1), no gene assigned.
- CAMP + H2O → AMP + H+ in the cytosol. 3',5'-cyclic-nucleotide phosphodiesterase (EC 3.1.4.53), encoded by WP_091369259.1.
- AMP + H2O → Adenine + Alpha-D-Ribose 5-phosphate in the cytosol. AMP nucleosidase (EC 3.2.2.4), encoded by WP_091380578.1.
- Adenine + 5-Phospho-alpha-D-ribose 1-diphosphate → AMP + Diphosphate in the cytosol. Adenine phosphoribosyltransferase (EC 2.4.2.8), encoded by WP_091376130.1.
- Adenosine + Phosphate ⇌ Adenine + Alpha-D-Ribose 1-phosphate in the cytosol. Purine-nucleoside phosphorylase (Adenosine) (EC 2.4.2.1), encoded by WP_091375552.1.
- Deoxyadenosine + Phosphate ⇌ 2-Deoxy-D-ribose 1-phosphate + Adenine in the cytosol. Purine-nucleoside phosphorylase (Deoxyadenosine) (EC 2.4.2.1), encoded by WP_091375552.1.
- Deoxyuridine + Phosphate ⇌ 2-Deoxy-D-ribose 1-phosphate + Uracil in the cytosol. Deoxyuridine phosphorylase (EC 2.4.2.4), encoded by WP_091375552.1.
- Deoxyguanosine + Phosphate ⇌ 2-Deoxy-D-ribose 1-phosphate + Guanine in the cytosol. Purine-nucleoside phosphorylase (Deoxyguanosine) (EC 2.4.2.4), encoded by WP_091375552.1.
- Deoxyinosine + Phosphate ⇌ 2-Deoxy-D-ribose 1-phosphate + Hypoxanthine in the cytosol. Purine-nucleoside phosphorylase (Deoxyinosine) (EC 2.4.2.4), encoded by WP_091375552.1.
- Hypoxanthine + 5-Phospho-alpha-D-ribose 1-diphosphate → IMP + Diphosphate in the cytosol. Hypoxanthine phosphoribosyltransferase (Hypoxanthine) (EC 2.4.2.8), encoded by WP_091379942.1.
- H2O + IMP → Inosine + Phosphate in the cytosol. 5'-nucleotidase (IMP) (EC 3.1.3.5), encoded by WP_091376769.1.
- Inosine + Phosphate ⇌ Hypoxanthine + Alpha-D-Ribose 1-phosphate in the cytosol. Purine-nucleoside phosphorylase (Inosine) (EC 2.4.2.15), encoded by WP_091375552.1.
- Guanosine + Phosphate ⇌ Guanine + Alpha-D-Ribose 1-phosphate in the cytosol. Purine-nucleoside phosphorylase (Guanosine) (EC 2.4.2.15), encoded by WP_091375552.1.
- Guanine + 5-Phospho-alpha-D-ribose 1-diphosphate → GMP + Diphosphate in the cytosol. Guanine phosphoribosyltransferase (EC 2.4.2.8), encoded by WP_091376130.1 or WP_091379942.1.
- ATP + GMP ⇌ ADP + GDP in the cytosol. Guanylate kinase (GMP:ATP) (EC 2.7.4.8), encoded by WP_091367647.1.
- GMP + H2O → Guanosine + Phosphate in the cytosol. 5'-nucleotidase (GMP) (EC 3.1.3.5), encoded by WP_091373853.1 or WP_091376769.1.
- Phosphate + Xanthosine ⇌ Alpha-D-Ribose 1-phosphate + Xanthine in the cytosol. Purine-nucleoside phosphorylase (Xanthosine) (EC 2.4.2.1), encoded by WP_091375552.1.
- H+ + NADH + O2 + Uracil → NAD+ + Ureidoacrylate peracid in the cytosol. Pyrimidine oxygenase, no gene assigned.
- H2O + Ureidoacrylate peracid → Carbamate + H+ + Peroxyaminoacrylate in the cytosol. Peroxyureidoacrylate hydrolase (EC 3.5.1.110), encoded by WP_091371203.1.
- Carbamate + 2 H+ → CO2 + Ammonium in the cytosol. Carbamate deaminase (EC 4.2.1.104), spontaneous (no gene).
- NADH + Peroxyaminoacrylate → 3-Aminoacrylate + H2O + NAD+ in the cytosol. Peroxyaminoacrylate reductase, encoded by WP_091377414.1.
- 3-Aminoacrylate + H+ + H2O → Malonate semialdehyde + Ammonium in the cytosol. 3-aminoacrylate hydrolase (EC 3.5.1.-), encoded by WP_091374131.1.
- H+ + Malonate semialdehyde + NADPH → 3-Hydroxypropanoate + NADP+ in the cytosol. Malonic semialdehyde reductase (EC 1.1.1.298), encoded by WP_091375422.1.
- 5-Phospho-alpha-D-ribose 1-diphosphate + Uracil → Diphosphate + UMP in the cytosol. Uracil phosphoribosyltransferase (EC 2.4.2.9), encoded by WP_091369748.1 or WP_091377926.1.
- H2O + UMP → Phosphate + Uridine in the cytosol. 5'-nucleotidase (UMP) (EC 3.1.3.5), encoded by WP_091368279.1 or WP_091373853.1 or WP_091376769.1.
- ATP + Uridine → ADP + H+ + UMP in the cytosol. Uridine kinase  ATPUridine (EC 2.7.1.48), encoded by WP_091371141.1.
- ATP + UMP ⇌ ADP + UDP in the cytosol. UMP kinase (EC 2.7.4.4), encoded by WP_091367923.1 or WP_091375957.1.
- GTP + Uridine → GDP + H+ + UMP in the cytosol. Uridine kinase (GTP:Uridine) (EC 2.7.1.48), encoded by WP_091371141.1.
- 2 ATP + H+ → P1,P4-Bis(5'-adenosyl) tetraphosphate + Diphosphate in the cytosol. Ap4A synthetase (EC 2.7.7), encoded by WP_091375259.1.
- P1,P4-Bis(5'-adenosyl) tetraphosphate + H2O → 2 ADP + 2 H+ in the cytosol. Ap4A hydrolase (EC 3.6.1.41), no gene assigned.
- ATP + H+ + H2O → ITP + Ammonium in the cytosol. ATP amine hydrolysis (spontaneous) (EC 3.5.4.18), spontaneous (no gene).
- AMP + ITP ⇌ ADP + IDP in the cytosol. Adentylate kinase (ITP), encoded by WP_091376886.1.
- H2O + ITP → H+ + IDP + Phosphate in the cytosol. Nucleoside-triphosphatase (ITP) (EC 3.6.1.5), encoded by WP_091378052.1.
- H2O + ITP → H+ + IMP + Diphosphate in the cytosol. Nucleoside triphosphate pyrophosphorylase (itp) (EC 3.6.1.8), encoded by WP_091370837.1 or WP_091378930.1.
- Cytosine + H+ + H2O → Ammonium + Uracil in the cytosol. Cytosine deaminase (EC 3.5.4.1), encoded by WP_091376663.1.
- ATP + CMP ⇌ ADP + CDP in the cytosol. Cytidylate kinase (CMP) (EC 2.7.4.25), encoded by WP_091367923.1 or WP_091375957.1.
- ATP + CDP ⇌ ADP + CTP in the cytosol. Nucleoside-diphosphate kinase (ATP:CDP) (EC 2.7.4.6), encoded by WP_091378623.1.
- CTP + H2O → CDP + H+ + Phosphate in the cytosol. Nucleoside-triphosphatase (CTP) (EC 3.6.1.5), encoded by WP_091378052.1.
- CDP + H+ + Phosphoenolpyruvate → CTP + Pyruvate in the cytosol. Pyruvate kinase(4) (EC 2.7.1.40), encoded by WP_091367663.1.
- CTP + H2O → CMP + H+ + Diphosphate in the cytosol. Nucleoside triphosphate pyrophosphorylase (ctp) (EC 3.6.1.8), encoded by WP_091370837.1.
- CTP + Reduced thioredoxin → DCTP + H2O + Oxidized thioredoxin in the cytosol. Ribonucleoside triphosphate reductase  CTP (EC 1.17.4.2), encoded by WP_091370766.1 or WP_091376494.1.
- DCTP + H+ + H2O → DUTP + Ammonium in the cytosol. DCTP deaminase (EC 3.5.4.13), encoded by WP_091368438.1.
- DUTP + H2O → DUMP + H+ + Diphosphate in the cytosol. DUTP diphosphatase (EC 3.6.1.23), encoded by WP_091368346.1.
- DUMP + H2O → Deoxyuridine + Phosphate in the cytosol. 5'-nucleotidase (dUMP) (EC 3.1.3.89), encoded by WP_091368279.1 or WP_091373853.1 or WP_091376769.1.
- ATP + Deoxyuridine → ADP + DUMP + H+ in the cytosol. Deoxyuridine kinase (ATP:Deoxyuridine) (EC 2.7.1.21), encoded by WP_091369575.1.
- DUMP + 5,10-Methylenetetrahydrofolate → 7,8-Dihydrofolate + DTMP in the cytosol. Thymidylate synthase (EC 2.1.1.45), encoded by WP_091380542.1.
- ATP + DTMP ⇌ ADP + DTDP in the cytosol. DTMP kinase (EC 2.7.4.9), no gene assigned.
- ATP + DTDP ⇌ ADP + DTTP in the cytosol. Nucleoside-diphosphate kinase (ATP:dTDP) (EC 2.7.4.6), encoded by WP_091378623.1.
- DTTP + H2O → DTMP + H+ + Diphosphate in the cytosol. Nucleoside triphosphate pyrophosphorylase (dttp) (EC 3.6.1.19), encoded by WP_091370837.1.
- DTMP + H2O → Phosphate + Thymidine in the cytosol. 5'-nucleotidase (dTMP) (EC 3.1.3.89), encoded by WP_091368279.1 or WP_091373853.1 or WP_091376769.1.
- ATP + Thymidine → ADP + DTMP + H+ in the cytosol. Thymidine kinase (ATP:thymidine) (EC 2.7.1.21), encoded by WP_091369575.1.
- ATP + DUMP ⇌ ADP + DUDP in the cytosol. Uridylate kinase (dUMP) (EC 2.7.4.9), encoded by WP_091375957.1.
- ATP + DUDP ⇌ ADP + DUTP in the cytosol. Nucleoside-diphosphate kinase (ATP:dUDP) (EC 2.7.4.6), encoded by WP_091378623.1.
- ATP + DCDP ⇌ ADP + DCTP in the cytosol. Nucleoside-diphosphate kinase (ATP:dCDP) (EC 2.7.4.6), encoded by WP_091378623.1.
- DCTP + H2O → DCMP + H+ + Diphosphate in the cytosol. Nucleoside triphosphate pyrophosphorylase (dctp) (EC 3.6.1.65), encoded by WP_091370837.1.
- ATP + DCMP ⇌ ADP + DCDP in the cytosol. Cytidylate kinase (dCMP) (EC 2.7.4.25), encoded by WP_091367923.1 or WP_091375957.1.
- DCMP + H2O → Deoxycytidine + Phosphate in the cytosol. 5'-nucleotidase (dCMP) (EC 3.1.3.89), encoded by WP_091373853.1 or WP_091376769.1.
- Deoxycytidine + H+ + H2O → Deoxyuridine + Ammonium in the cytosol. Deoxycytidine deaminase (EC 3.5.4.5), encoded by WP_091378954.1.
- CTP + Flavodoxin (reduced) - obsolete → DCTP + H2O + Flavodoxin (oxidized) - obsolete in the cytosol. Ribonucleoside-triphosphate reductase (CTP) (flavodoxin), no gene assigned.
- CDP + Reduced thioredoxin → DCDP + H2O + Oxidized thioredoxin in the cytosol. Ribonucleoside-diphosphate reductase (CDP) (EC 1.17.4.1), encoded by WP_091367798.1 or WP_091370134.1.
- 2 GTP → 2 Diphosphate + Cyclic diguanosine monophosphate in the cytosol. Diguanylate cyclase, encoded by WP_091369310.1 or WP_091371187.1 or WP_091372322.1 or WP_091373766.1 or WP_091376512.1.
- GTP + H+ + H2O → Ammonium + XTP in the cytosol. GTP amine hydrolysis (spontaneous), spontaneous (no gene).
- H2O + XTP → H+ + Diphosphate + Xanthosine 5'-phosphate in the cytosol. Nucleoside triphosphate pyrophosphorylase (xtp) (EC 3.6.1.66), encoded by WP_091378930.1.
- H2O + Xanthosine 5'-phosphate → Phosphate + Xanthosine in the cytosol. 5'-nucleotidase (XMP) (EC 3.1.3.5), encoded by WP_091373853.1 or WP_091376769.1.
- H2O + 5-Phosphoguanylyl(3->5)guanosine → 2 GMP + H+ in the cytosol. Linear diguanylate phosphodiesterase, no gene assigned.
- ATP + GDP ⇌ ADP + GTP in the cytosol. Nucleoside-diphosphate kinase (ATP:GDP) (EC 2.7.4.6), encoded by WP_091378623.1.
- ATP + UDP ⇌ ADP + UTP in the cytosol. Nucleoside-diphosphate kinase (ATP:UDP) (EC 2.7.4.6), encoded by WP_091378623.1.
- H2O + UTP → H+ + Diphosphate + UMP in the cytosol. Nucleoside triphosphate pyrophosphorylase (utp) (EC 3.6.1.8), encoded by WP_091370837.1.
- Reduced thioredoxin + UTP → DUTP + H2O + Oxidized thioredoxin in the cytosol. Ribonucleoside triphosphate reductase  UTP (EC 1.17.4.2), encoded by WP_091370766.1 or WP_091376494.1.
- ATP + H+ + Nicotinate D-ribonucleotide ⇌ Deamino-NAD+ + Diphosphate in the cytosol. Nicotinate-nucleotide adenylyltransferase (EC 2.7.7.18), encoded by WP_091367645.1.
- CMP + H2O → Cytidine + Phosphate in the cytosol. 5'-nucleotidase (CMP) (EC 3.1.3.91), encoded by WP_091373853.1 or WP_091376769.1.
- Cytidine + H+ + H2O → Ammonium + Uridine in the cytosol. Cytidine deaminase (EC 3.5.4.5), encoded by WP_091378954.1.
- ATP + Cytidine → ADP + CMP + H+ in the cytosol. ATP:cytidine 5'-phosphotransferase (EC 2.7.1.48), encoded by WP_091371141.1.
- Cytidine + GTP → CMP + GDP + H+ in the cytosol. Cytidine kinase (GTP) (EC 2.7.1.48), encoded by WP_091371141.1.
- AMP + H2O → Adenosine + Phosphate in the cytosol. 5'-nucleotidase (AMP) (EC 3.1.3.5), encoded by WP_091373853.1 or WP_091376769.1.
- Adenosine + ATP → ADP + AMP + H+ in the cytosol. Adenosine kinase (EC 2.7.1.74), encoded by WP_091374159.1 or WP_091375781.1 or WP_091376886.1.
- GTP + H2O → GDP + H+ + Phosphate in the cytosol. Nucleoside-triphosphatase (GTP) (EC 3.6.5.6), encoded by WP_091378052.1.
- GTP + H2O → GMP + H+ + Diphosphate in the cytosol. Nucleoside triphosphate pyrophosphorylase (gtp) (EC 3.6.1.8), encoded by WP_091370837.1 or WP_091377104.1.
- ATP + H2O → AMP + H+ + Diphosphate in the cytosol. Nucleoside triphosphate pyrophosphorylase (atp) (EC 3.6.1.8), encoded by WP_091370837.1.
- H+ + Phosphoenolpyruvate + UDP → Pyruvate + UTP in the cytosol. Pyruvate kinase(2) (EC 2.7.1.40), encoded by WP_091367663.1.
- GDP + H+ + Phosphoenolpyruvate → GTP + Pyruvate in the cytosol. Pyruvate kinase(3) (EC 2.7.1.40), encoded by WP_091367663.1.
- ADP + Reduced thioredoxin → DADP + H2O + Oxidized thioredoxin in the cytosol. Ribonucleoside-diphosphate reductase (ADP) (EC 1.17.4.1), encoded by WP_091367798.1 or WP_091370134.1.
- ATP + DAMP ⇌ ADP + DADP in the cytosol. Deoxyadenylate kinase (EC 2.7.4.3), encoded by WP_091376886.1 or WP_091380244.1.
- ATP + DADP ⇌ ADP + DATP in the cytosol. Nucleoside-diphosphate kinase (ATP:dADP) (EC 2.7.4.6), encoded by WP_091378623.1.
- DATP + H+ + H2O → DITP + Ammonium in the cytosol. DATP amine hydrolysis (spontaneous), spontaneous (no gene).
- DITP + H2O → DIMP + H+ + Diphosphate in the cytosol. Nucleoside triphosphate pyrophosphorylase (ditp) (EC 3.6.1.66), encoded by WP_091370837.1 or WP_091378930.1.
- DIMP + H2O → Deoxyinosine + Phosphate in the cytosol. 5'-nucleotidase (dIMP), no gene assigned.
- DATP + H2O → DAMP + H+ + Diphosphate in the cytosol. Nucleoside triphosphate pyrophosphorylase (datp) (EC 3.6.1.19), encoded by WP_091370837.1.
- DAMP + H2O → Deoxyadenosine + Phosphate in the cytosol. 5'-nucleotidase (dAMP) (EC 3.1.3.89), encoded by WP_091373853.1 or WP_091376769.1.
- GDP + Reduced thioredoxin → DGDP + H2O + Oxidized thioredoxin in the cytosol. Ribonucleoside-diphosphate reductase (GDP) (EC 1.17.4.1), encoded by WP_091367798.1 or WP_091370134.1.
- ATP + DGMP ⇌ ADP + DGDP in the cytosol. Deoxyguanylate kinase (dGMP:ATP) (EC 2.7.4.8), encoded by WP_091367647.1.
- ATP + DGDP ⇌ ADP + DGTP in the cytosol. Nucleoside-diphosphate kinase (ATP:dGDP) (EC 2.7.4.6), encoded by WP_091378623.1.
- DGTP + H2O → DGMP + H+ + Diphosphate in the cytosol. Nucleoside triphosphate pyrophosphorylase (dgtp) (EC 3.6.1.19), encoded by WP_091370837.1 or WP_091377104.1.
- DGMP + H2O → Deoxyguanosine + Phosphate in the cytosol. 5'-nucleotidase (dGMP) (EC 3.1.3.89), encoded by WP_091373853.1 or WP_091376769.1.
- Reduced thioredoxin + UDP → DUDP + H2O + Oxidized thioredoxin in the cytosol. Ribonucleoside-diphosphate reductase (UDP) (EC 1.17.4.1), encoded by WP_091367798.1 or WP_091370134.1.
- ATP + Reduced thioredoxin → DATP + H2O + Oxidized thioredoxin in the cytosol. Ribonucleoside triphosphate reductase  ATP (EC 1.17.4.2), encoded by WP_091370766.1 or WP_091376494.1.
- GTP + Reduced thioredoxin → DGTP + H2O + Oxidized thioredoxin in the cytosol. Ribonucleoside triphosphate reductase  GTP (EC 1.17.4.2), encoded by WP_091370766.1 or WP_091376494.1.

Genes: WP_091374131.1, WP_091376886.1, WP_091367647.1, WP_091374159.1, WP_091375781.1, WP_091376130.1, WP_091380578.1, WP_091375259.1, WP_091376663.1, WP_091378954.1, WP_091371141.1, WP_091367923.1, WP_091375957.1, WP_091380244.1, WP_091368438.1, WP_091369310.1, WP_091371187.1, WP_091372322.1, WP_091373766.1, WP_091376512.1, WP_091369575.1, WP_091375552.1, WP_091368346.1, WP_091379942.1, WP_091375422.1, WP_091378623.1, WP_091367645.1, WP_091368279.1, WP_091373853.1, WP_091376769.1, WP_091378052.1, WP_091370837.1, WP_091377104.1, WP_091378930.1, WP_091369259.1, WP_091377414.1, WP_091367663.1, WP_091367798.1, WP_091370134.1, WP_091370766.1, WP_091376494.1, WP_091380542.1, WP_091369748.1, WP_091377926.1, WP_091371203.1